# Lipopolysaccharide biosynthesis - Prunus mume (Japanese apricot)
KEGG pathway pmum00540
Organism: Prunus mume (Japanese apricot) (Eukaryotes > Plants > Eudicots > Rose family)
Derived from the reference map by orthology, which does not show that the pathway is active here.
Class: Metabolism > Glycan biosynthesis and metabolism

KDO2-lipid A biosynthesis, Raetz pathway, LpxL-LpxM type (module M00060, partly present)
1. UDP-N-acetyl-alpha-D-glucosamine => UDP-3-O-(3-hydroxytetradecanoyl)-N-acetylglucosamine. (3R)-3-Hydroxytetradecanoyl-[acyl-carrier protein] + UDP-N-acetyl-alpha-D-glucosamine <=> Acyl-carrier protein + UDP-3-O-(3-hydroxytetradecanoyl)-N-acetylglucosamine (R04567, EC 2.3.1.129). Catalysed by UDP-N-acetylglucosamine acyltransferase: LPXA (103340852).
2. UDP-3-O-(3-hydroxytetradecanoyl)-N-acetylglucosamine => UDP-3-O-(3-hydroxytetradecanoyl)-D-glucosamine. UDP-3-O-(3-hydroxytetradecanoyl)-N-acetylglucosamine + H2O <=> UDP-3-O-(3-hydroxytetradecanoyl)-D-glucosamine + Acetate (R04587, EC 3.5.1.108). Catalysed by UDP-3-O-[3-hydroxymyristoyl] N-acetylglucosamine deacetylase: LPXC1 (103320946).
3. UDP-3-O-(3-hydroxytetradecanoyl)-D-glucosamine => UDP-2,3-bis(3-hydroxytetradecanoyl)glucosamine. UDP-3-O-(3-hydroxytetradecanoyl)-D-glucosamine + (3R)-3-Hydroxytetradecanoyl-[acyl-carrier protein] <=> UDP-2,3-bis(3-hydroxytetradecanoyl)glucosamine + Acyl-carrier protein (R04550, EC 2.3.1.191). Catalysed by UDP-3-O-[3-hydroxymyristoyl] glucosamine N-acyltransferase: 103324485.
4. UDP-2,3-bis(3-hydroxytetradecanoyl)glucosamine => Lipid X. Reaction R04549. No gene is listed for this step.
5. UDP-2,3-bis(3-hydroxytetradecanoyl)glucosamine + Lipid X => Lipid A disaccharide. UDP-2,3-bis(3-hydroxytetradecanoyl)glucosamine + Lipid X <=> UDP + Lipid A disaccharide (R04606, EC 2.4.1.182). Catalysed by lipid-A-disaccharide synthase: LPXB (103329172).
6. Lipid A disaccharide => 2,3,2'3'-Tetrakis(3-hydroxytetradecanoyl)-D-glucosaminyl-1,6-beta-D-glucosamine 1,4'-bisphosphate. ATP + Lipid A disaccharide <=> ADP + 2,3,2'3'-Tetrakis(3-hydroxytetradecanoyl)-D-glucosaminyl-1,6-beta-D-glucosamine 1,4'-bisphosphate (R04657, EC 2.7.1.130). Catalysed by tetraacyldisaccharide 4'-kinase: 103326438.
7. 2,3,2'3'-Tetrakis(3-hydroxytetradecanoyl)-D-glucosaminyl-1,6-beta-D-glucosamine 1,4'-bisphosphate => 3-Deoxy-D-manno-octulosonyl-lipid IV(A). 2,3,2'3'-Tetrakis(3-hydroxytetradecanoyl)-D-glucosaminyl-1,6-beta-D-glucosamine 1,4'-bisphosphate + CMP-3-deoxy-D-manno-octulosonate <=> 3-Deoxy-D-manno-octulosonyl-lipid IV(A) + CMP (R04658, EC 2.4.99.12). Catalysed by 3-deoxy-D-manno-octulosonic-acid transferase: KDTA (103339755).
8. 3-Deoxy-D-manno-octulosonyl-lipid IV(A) => KDO2-lipid IVA. 3-Deoxy-D-manno-octulosonyl-lipid IV(A) + CMP-3-deoxy-D-manno-octulosonate <=> KDO2-lipid IVA + CMP (R05074, EC 2.4.99.13). Catalysed by 3-deoxy-D-manno-octulosonic-acid transferase: KDTA.
9. KDO2-lipid IVA => Lauroyl-KDO2-lipid IV(A). Reaction R05146. No gene is listed for this step.
10. Lauroyl-KDO2-lipid IV(A) => KDO2-lipid A. Reaction R05075. No gene is listed for this step.

Further reactions
  3-Deoxy-D-manno-octulosonyl-lipid IV(A) + CMP-3-deoxy-D-manno-octulosonate <=> Di[3-deoxy-D-manno-octulosonyl]-lipid IV(A) + CMP (R06285, EC 2.4.99.13). Catalysed by 3-deoxy-D-manno-octulosonic-acid transferase: KDTA.
